Pathway: Protein processing in endoplasmic reticulum - Mucilaginibacter gossypii
KEGG pathway mgos04141
Organism: Mucilaginibacter gossypii (Prokaryotes > Bacteria > Bacteroidota > Mucilaginibacter)
Derived from the reference map by orthology, which does not show that the pathway is active here.
Class: Genetic Information Processing > Folding, sorting and degradation

The endoplasmic reticulum (ER) is a subcellular organelle where proteins are folded with the help of lumenal chaperones. Newly synthesized peptides enter the ER via the sec61 pore and are glycosylated. Correctly folded proteins are packaged into transport vesicles that shuttle them to the Golgi complex. Misfolded proteins are retained within the ER lumen in complex with molecular chaperones. Proteins that are terminally misfolded bind to BiP and are directed toward degradation through the proteasome in a process called ER-associated degradation (ERAD). Accumulation of misfolded proteins in the ER causes ER stress and activates a signaling pathway called the unfolded protein response (UPR). In certain severe situations, however, the protective mechanisms activated by the UPR are not sufficient to restore normal ER function and cells die by apoptosis.

Genes
- htpG (DIU38_006950): molecular chaperone HtpG [K04079]
- DIU38_002590: Hsp20/alpha crystallin family protein [K13993]
- DIU38_003165: Hsp20/alpha crystallin family protein [K13993]
- DIU38_008585: Hsp20/alpha crystallin family protein [K13993]
- DIU38_008770: Hsp20/alpha crystallin family protein [K13993]
- DIU38_011470: Hsp20/alpha crystallin family protein [K13993]
- DIU38_016440: Hsp20/alpha crystallin family protein [K13993]
- DIU38_030335: Hsp20/alpha crystallin family protein [K13993]
